Organism: Kerstersia gyiorum. Proteins placed by automatic annotation (unreviewed entries).

Sub-pathway: succinate from succinyl-CoA (ligase route)
Step 1 of 1: succinate--CoA ligase (ADP-forming) (EC 6.2.1.5); succinate--CoA ligase (GDP-forming) (EC 6.2.1.4). Genes: sucD (AAV32_06535, A0A171KUT9), sucC (AAV32_06540, A0A171KUU0)
  succinate + ATP + CoA = succinyl-CoA + ADP + phosphate [RHEA:17661]
  GTP + succinate + CoA = succinyl-CoA + GDP + phosphate [RHEA:22120]

Sub-pathway: fumarate from succinate (eukaryal route)
Step 1 of 1: succinate dehydrogenase (EC 1.3.5.1). Genes: AAV32_09165 (A0A171KS84)
  a quinone + succinate = fumarate + a quinol [RHEA:40523]

Sub-pathway: (S)-malate from fumarate
Step 1 of 1: fumarate hydratase (EC 4.2.1.2). Genes: fumC (AAV32_05570, A0A171KUE5)
  (S)-malate = fumarate + H2O [RHEA:12460]

Sub-pathway: oxaloacetate from (S)-malate (quinone route)
Step 1 of 1: malate dehydrogenase (quinone) (EC 1.1.5.4). Genes: mqo (AAV32_06260, A0A171KUQ2)
  (S)-malate + a quinone = a quinol + oxaloacetate [RHEA:46012]

Sub-pathway: isocitrate from oxaloacetate
Step 1 of 2: citrate synthase (unknown stereospecificity) (EC 2.3.3.16); citrate (Si)-synthase (EC 2.3.3.1). Genes: gltA (AAV32_09180, A0A171KS87)
  oxaloacetate + acetyl-CoA + H2O = citrate + CoA + H(+) [RHEA:16845]
Step 1 of 2: citrate synthase (unknown stereospecificity) (EC 2.3.3.16); citrate (Si)-synthase (EC 2.3.3.1); 2-methylcitrate synthase (EC 2.3.3.5). Genes: AAV32_01225 (A0A171KVQ8)
  oxaloacetate + acetyl-CoA + H2O = citrate + CoA + H(+) [RHEA:16845]
  propanoyl-CoA + oxaloacetate + H2O = (2S,3S)-2-methylcitrate + CoA + H(+) [RHEA:23780]
Step 2 of 2: aconitate hydratase (EC 4.2.1.3); 2-methylisocitrate dehydratase (EC 4.2.1.99). Genes: AAV32_09125 (A0A171KS79), acnA (AAV32_06145, A0A171KUN5)
  citrate = D-threo-isocitrate [RHEA:10336]
  (2S,3R)-3-hydroxybutane-1,2,3-tricarboxylate = 2-methyl-cis-aconitate + H2O [RHEA:17941]

Not placed at a step:
Other members. Genes: AAV32_09160 (A0A171KS83)

Pathway: tricarboxylic acid cycle (carbohydrate metabolism) in Kerstersia gyiorum.
